One subsystem of AGORA2 Haemophilus parahaemolyticus HK385, a genome-scale metabolic model of Haemophilus parahaemolyticus HK385, version 2.01: 20 reactions and 7 genes.
Reactions are grouped by the subsystem they have in other AGORA2 strains.

1. S-adenosylmethione:2-demthylmenaquinone methyltransferase (menaquinone 8)
   2-Demethylmenaquinone 8 + S-Adenosyl-L-methionine → S-Adenosyl-L-homocysteine + H+ + Menaquinone 8  (cytoplasm)
   Genes: HMPREF1050_RS09395

2. 2-heptaprenyl-1,4-naphthoquinone methyltransferase (EC 2.1.1.163), EC 2.1.1.-
   S-Adenosyl-L-methionine + Demethylphylloquinone ⇌ S-Adenosyl-L-homocysteine + H+ + phylloquinone  (cytoplasm)
   Genes: HMPREF1050_RS09395

3. Chorismate pyruvate lyase, EC 4.1.3.40
   chorismate → 4-hydroxybenzoate + Pyruvate  (cytoplasm)

4. Hydroxybenzoate octaprenyltransferase, EC 2.5.1.39
   4-hydroxybenzoate + all-trans-Octaprenyl diphosphate → 3-Octaprenyl-4-hydroxybenzoate + Diphosphate  (cytoplasm)

5. Octaprenyl-hydroxybenzoate decarboxylase, EC 4.1.1.-
   3-Octaprenyl-4-hydroxybenzoate + H+ → 2-Octaprenylphenol + CO2  (cytoplasm)

6. 2-Octaprenylphenol hydroxylase (anaerobic)
   2-Octaprenylphenol + 2 ATP + 3 H2O + NAD+ → 2-Octaprenyl-6-hydroxyphenol + 2 ADP + 3 H+ + NADH + 2 phosphate  (cytoplasm)

7. 2-octaprenyl-6-hydroxyphenol methylase, EC 2.1.1.222, 2.1.1.64
   2-Octaprenyl-6-hydroxyphenol + S-Adenosyl-L-methionine → 2-Octaprenyl-6-methoxyphenol + S-Adenosyl-L-homocysteine + H+  (cytoplasm)

8. 2-octaprenyl-6-methoxyphenol hydroxylase (anaerobic), EC 1.14.13.-
   2-Octaprenyl-6-methoxyphenol + 2 ATP + 3 H2O + NAD+ → 2-Octaprenyl-6-methoxy-1,4-benzoquinol + 2 ADP + 3 H+ + NADH + 2 phosphate  (cytoplasm)

9. 2-Octaprenyl-6-methoxy-benzoquinol methylase, EC 2.1.1.201
   2-Octaprenyl-6-methoxy-1,4-benzoquinol + S-Adenosyl-L-methionine → 2-Octaprenyl-3-methyl-6-methoxy- 1,4-benzoquinol + S-Adenosyl-L-homocysteine + H+  (cytoplasm)

10. 2-Octaprenyl-3-methyl-6-methoxy-1,4-benzoquinol hydroxylase (anaerobic), EC 1.14.13.-
   2-Octaprenyl-3-methyl-6-methoxy- 1,4-benzoquinol + 2 ATP + 3 H2O + NAD+ → 2-Octaprenyl-3-methyl-5-hydroxy-6-methoxy-1,4-benzoquinol + 2 ADP + 3 H+ + NADH + 2 phosphate  (cytoplasm)

11. 3-Dimethylubiquinonol 3-methyltransferase, EC 2.1.1.64
   2-Octaprenyl-3-methyl-5-hydroxy-6-methoxy-1,4-benzoquinol + S-Adenosyl-L-methionine → S-Adenosyl-L-homocysteine + H+ + Ubiquinol-8  (cytoplasm)

12. isochorismate synthase, EC 5.4.99.6
   chorismate ⇌ Isochorismate  (cytoplasm)
   Genes: HMPREF1050_RS06705

13. 2-succinyl-5-enolpyruvyl-6-hydroxy-3-cyclohexene-1-carboxylic-acid synthase, EC 2.2.1.9
   2-Oxoglutarate + H+ + Isochorismate → 2-Succinyl-5-enolpyruvyl-6-hydroxy-3-cyclohexene-1-carboxylate + CO2  (cytoplasm)
   Genes: HMPREF1050_RS00955

14. 2-succinyl-6-hydroxy-2,4-cyclohexadiene-1-carboxylate synthase, EC 4.2.99.20
   2-Succinyl-5-enolpyruvyl-6-hydroxy-3-cyclohexene-1-carboxylate → 2-Succinyl-6-hydroxy-2,4-cyclohexadiene-1-carboxylate + Pyruvate  (cytoplasm)
   Genes: HMPREF1050_RS00950

15. O-succinylbenzoate-CoA synthase, EC 4.2.1.-
   2-Succinyl-6-hydroxy-2,4-cyclohexadiene-1-carboxylate → H2O + o-Succinylbenzoate  (cytoplasm)
   Genes: HMPREF1050_RS02790

16. o-succinylbenzoate-CoA ligase, EC 6.2.1.26
   ATP + CoA + o-Succinylbenzoate → AMP + Diphosphate + O-Succinylbenzoyl-CoA  (cytoplasm)
   Genes: HMPREF1050_RS04465

17. 1,4-dihydroxy-2-naphthoyl-CoA synthase
   H+ + O-Succinylbenzoyl-CoA → 1,4-Dihydroxy-2-naphthoyl-CoA + H2O  (cytoplasm)
   Genes: HMPREF1050_RS07750

18. naphthoate synthase, EC 4.1.3.36
   O-Succinylbenzoyl-CoA → CoA + 1,4-Dihydroxy-2-naphthoate  (cytoplasm)
   Genes: HMPREF1050_RS07750

19. 1,4-dihydroxy-2-naphthoate octaprenyltransferase, EC 2.5.1.74
   1,4-Dihydroxy-2-naphthoate + H+ + all-trans-Octaprenyl diphosphate → 2-Demethylmenaquinol 8 + CO2 + Diphosphate  (cytoplasm)

20. S-adenosylmethione:2-demthylmenaquinole methyltransferase (menaquinone 8), EC 2.1.1.163
   2-Demethylmenaquinol 8 + S-Adenosyl-L-methionine → S-Adenosyl-L-homocysteine + H+ + Menaquinol 8  (cytoplasm)

Genes: HMPREF1050_RS09395, HMPREF1050_RS07750, HMPREF1050_RS06705, HMPREF1050_RS00955, HMPREF1050_RS00950, HMPREF1050_RS04465, HMPREF1050_RS02790

Subsystem: Ubiquinone and other terpenoid-quinone biosynthesis